One subsystem of Hypericibacter-adhaerens (paromita98/RECONSTRUCTION-OF-GENOME-SCALE-METABOLIC-MODEL), a genome-scale metabolic model of Hypericibacter adhaerens: 4 reactions and 4 genes.

- NADP + Pretyrosine -> CO2 + NADPH + L-Tyrosine in the cytosol. L-arogenate:NADP+ oxidoreductase (EC 1.3.1.78), no gene assigned.
- Chorismate -> Prephenate in the cytosol. Chorismate pyruvatemutase (EC 5.4.99.5), no gene assigned.
- Oxaloacetate + Pretyrosine <-> L-Aspartate + Prephenate in the cytosol. L-arogenate:2-oxoglutarate aminotransferase (EC 2.6.1.78), encoded by NZ_CP042582_1_1110880_1112058 or NZ_CP042582_1_1936858_1938024 or NZ_CP042582_1_2632796_2633956.
- 2-Oxoglutarate + Pretyrosine <-> L-Glutamate + Prephenate in the cytosol. L-arogenate:2-oxoglutarate aminotransferase (EC 2.6.1.79), encoded by NZ_CP042582_1_1110883_1112049 or NZ_CP042582_1_2632796_2633956.

Genes: NZ_CP042582_1_1110880_1112058, NZ_CP042582_1_1936858_1938024, NZ_CP042582_1_2632796_2633956, NZ_CP042582_1_1110883_1112049

Subsystem: L-tyrosine biosynthesis II